L-isoleucine biosynthesis in Marinobacter profundi

Class: Amino-acid biosynthesis. Proteins placed by automatic annotation (unreviewed entries).

Sub-pathway: 2-oxobutanoate from L-threonine
Step 1 of 1: threonine ammonia-lyase (EC 4.3.1.19). Genes: ilvA (CLH61_14945, A0A2G1UIA4)
  L-threonine = 2-oxobutanoate + NH4(+) [RHEA:22108]

Sub-pathway: 2-oxobutanoate from pyruvate
Step 1 of 3: (R)-citramalate synthase (EC 2.3.3.21). Genes: CLH61_06055 (A0A2G1UMM7)
  pyruvate + acetyl-CoA + H2O = (3R)-citramalate + CoA + H(+) [RHEA:19045]

Sub-pathway: L-isoleucine from 2-oxobutanoate
Step 1 of 4: acetolactate synthase (EC 2.2.1.6). Genes: CLH61_17415 (A0A2G1UGM8), CLH61_15285 (A0A2G1UHC3), CLH61_15280 (A0A2G1UHL4)
  2 pyruvate + H(+) = (2S)-2-acetolactate + CO2 [RHEA:25249]
Step 2 of 4: ketol-acid reductoisomerase (NADP(+)) (EC 1.1.1.86); ketol-acid reductoisomerase [NAD(P)(+)] (EC 1.1.1.383). Genes: ilvC (CLH61_15275, A0A2G1UHK7)
  (2R)-2,3-dihydroxy-3-methylbutanoate + NADP(+) = (2S)-2-acetolactate + NADPH + H(+) [RHEA:22068]
  (2R,3R)-2,3-dihydroxy-3-methylpentanoate + NADP(+) = (S)-2-ethyl-2-hydroxy-3-oxobutanoate + NADPH + H(+) [RHEA:13493]
Step 3 of 4: dihydroxy-acid dehydratase (EC 4.2.1.9). Genes: ilvD (CLH61_11710, A0A2G1UKN3)
  (2R,3R)-2,3-dihydroxy-3-methylpentanoate = (S)-3-methyl-2-oxopentanoate + H2O [RHEA:27694]
  (2R)-2,3-dihydroxy-3-methylbutanoate = 3-methyl-2-oxobutanoate + H2O [RHEA:24809]
Step 4 of 4: branched-chain-amino-acid transaminase (EC 2.6.1.42). Genes: ilvE (CLH61_15760, A0A2G1UHQ6)
  L-valine + 2-oxoglutarate = 3-methyl-2-oxobutanoate + L-glutamate [RHEA:24813]
  L-isoleucine + 2-oxoglutarate = (S)-3-methyl-2-oxopentanoate + L-glutamate [RHEA:24801]
  L-leucine + 2-oxoglutarate = 4-methyl-2-oxopentanoate + L-glutamate [RHEA:18321]
